MapMan bin: RNA processing > pre-mRNA splicing > spliceosome-associated non-snRNP factor activities > SMU splicing factor complex
Species: Erigeron canadensis
Database: MapMan bin assignment (PLAZA 5.0)
Identifier: 16.2.6.10
Parent bin: RNA processing > pre-mRNA splicing > spliceosome-associated non-snRNP factor activities
Child terms with annotated genes: RNA processing > pre-mRNA splicing > spliceosome-associated non-snRNP factor activities > SMU splicing factor complex > component SMU1 (1); RNA processing > pre-mRNA splicing > spliceosome-associated non-snRNP factor activities > SMU splicing factor complex > component SMU2 (2)

RNA processing > pre-mRNA splicing > spliceosome-associated non-snRNP factor activities > SMU splicing factor complex > component SMU1 (1):
- ECA232G0634

RNA processing > pre-mRNA splicing > spliceosome-associated non-snRNP factor activities > SMU splicing factor complex > component SMU2 (2):
ECA234G1433 ECA247G2383
